# Carbohydrate metabolism > nucleotide sugar biosynthesis > GDP-L-fucose biosynthesis > de novo biosynthesis

Organism: Punica granatum
Source: MapMan bin assignment (PLAZA 5.0)

Carbohydrate metabolism > nucleotide sugar biosynthesis > GDP-L-fucose biosynthesis > de novo biosynthesis > GDP-D-mannose 4,6-dehydratase (MUR1) (2):
- PGR119G0157
- PGR142G3173

Carbohydrate metabolism > nucleotide sugar biosynthesis > GDP-L-fucose biosynthesis > de novo biosynthesis > GDP-L-fucose synthase (1):
- PGR102G1617

Identifier: 3.13.2.1
Parent bin: Carbohydrate metabolism > nucleotide sugar biosynthesis > GDP-L-fucose biosynthesis
Child terms with annotated genes: Carbohydrate metabolism > nucleotide sugar biosynthesis > GDP-L-fucose biosynthesis > de novo biosynthesis > GDP-D-mannose 4,6-dehydratase (MUR1) (2); Carbohydrate metabolism > nucleotide sugar biosynthesis > GDP-L-fucose biosynthesis > de novo biosynthesis > GDP-L-fucose synthase (1)
